# Biosynthesis of vancomycin group antibiotics - Mycobacterium mantenii
KEGG pathway mman01055
Organism: Mycobacterium mantenii (Prokaryotes > Bacteria > Actinomycetota > Mycobacterium)
The steps and any description are KEGG's general ones. This genome's genes are matched to them by orthology.
Class: Metabolism > Metabolism of terpenoids and polyketides

Reactions
  dTDP-glucose => dTDP-4-oxo-6-deoxy-D-glucose. dTDP-glucose <=> dTDP-4-oxo-6-deoxy-D-glucose + H2O (R06513, EC 4.2.1.46). Catalysed by dTDP-glucose 4,6-dehydratase: rmlB (MMAN_31100).

Other genes on the map
  MMAN_03190: glycosyl transferase [K16444; EC 2.4.1.310]
